IMP biosynthesis via salvage pathway in Myroides odoratus

Class: Purine metabolism. Proteins placed by automatic annotation (unreviewed entries).

Sub-pathway: IMP from hypoxanthine
Step 1 of 1: hypoxanthine phosphoribosyltransferase (EC 2.4.2.8). Genes: hpt (NCTC11179_02318, A0A378RQP6)
  IMP + diphosphate = hypoxanthine + 5-phospho-alpha-D-ribose 1-diphosphate [RHEA:17973]
  GMP + diphosphate = guanine + 5-phospho-alpha-D-ribose 1-diphosphate [RHEA:25424]
